One subsystem of AGORA2 Olsenella profusa F019501, a genome-scale metabolic model of Olsenella profusa F019501, version 2.01: 4 reactions and 4 genes.
Reactions are grouped by the subsystem they have in other AGORA2 strains.

- Adenine + 5-Phospho-alpha-D-ribose 1-diphosphate => AMP + Diphosphate in the cytoplasm. Adenine Phosphoribosyltransferase (EC 2.4.2.7, 2.4.2.8), encoded by g.207382.CDS.2496.
- Guanine + 5-Phospho-alpha-D-ribose 1-diphosphate => GMP + Diphosphate in the cytoplasm. Guanine Phosphoribosyltransferase (EC 2.4.2.22, 2.4.2.7, 2.4.2.8), encoded by g.207382.CDS.2310.
- Hypoxanthine + 5-Phospho-alpha-D-ribose 1-diphosphate => IMP + Diphosphate in the cytoplasm. Hypoxanthine Phosphoribosyltransferase (Hypoxanthine) (EC 2.4.2.8), encoded by g.207382.CDS.2310.
- 5-Phospho-alpha-D-ribose 1-diphosphate + uracil => Diphosphate + UMP in the cytoplasm. uracil phosphoribosyltransferase (EC 2.4.2.9), encoded by g.207382.CDS.1176 and (g.207382.CDS.254 or g.207382.CDS.1176).

Subsystem: Nucleotide salvage pathway